A KEGG organism pathway
Organism: Halobacteriovorax marinus (Prokaryotes > Bacteria > Bdellovibrionota > Halobacteriovorax)
Projected from a reference pathway through KEGG orthologs, so not all of it need apply to this organism.

## Reactions
- L-Lysine => N6-Hydroxy-L-lysine. L-Lysine + Oxygen + NADPH + H+ <=> N6-Hydroxy-L-lysine + NADP+ + H2O (R00448, EC 1.14.13.59). Catalysed by lysine N6-hydroxylase: iucD (BMS_0525).
- N6-Hydroxy-L-lysine => N6-Acetyl-N6-hydroxy-L-lysine. Acetyl-CoA + N6-Hydroxy-L-lysine <=> CoA + N6-Acetyl-N6-hydroxy-L-lysine (R03168, EC 2.3.1.102). Catalysed by acetyl CoA:N6-hydroxylysine acetyl transferase: BMS_0527.
- N2-Citryl-N6-acetyl-N6-hydroxy-L-lysine => Aerobactin. N2-Citryl-N6-acetyl-N6-hydroxy-L-lysine + N6-Acetyl-N6-hydroxy-L-lysine + ATP <=> Aerobactin + AMP + Diphosphate (R10091, EC 6.3.2.39). Catalysed by aerobactin synthase: iucC (BMS_0526).

This pathway is Biosynthesis of various other secondary metabolites - Halobacteriovorax marinus.
KEGG pathway bmx00997
Class: Metabolism > Biosynthesis of other secondary metabolites
